Non-homologous end-joining - Agrobacterium radiobacter
KEGG pathway arai03450
Organism: Agrobacterium radiobacter (Prokaryotes > Bacteria > Alphaproteobacteria > Agrobacterium)
Projected from a reference pathway through KEGG orthologs, so not all of it need apply to this organism.
Only part of this genome's gene assignments is listed here.
Class: Genetic Information Processing > Replication and repair

Nonhomologous end joining (NHEJ) eliminates DNA double-strand breaks (DSBs) by direct ligation. NHEJ involves binding of the KU heterodimer to double-stranded DNA ends, recruitment of DNA-PKcs (MRX complex in yeast), processing of ends, and recruitment of the DNA ligase IV (LIG4)-XRCC4 complex, which brings about ligation. A recent study shows that bacteria accomplish NHEJ using just two proteins (Ku and DNA ligase), whereas eukaryotes require many factors. NHEJ repairs DSBs at all stages of the cell cycle, bringing about the ligation of two DNA DSBs without the need for sequence homology, and so is error-prone.

## Genes
  ligD (ACN9MK_14825): bifunctional non-homologous end joining protein LigD [K01971; EC 6.5.1.1]
  ligD (ACN9MK_24545): bifunctional non-homologous end joining protein LigD [K01971; EC 6.5.1.1]
  ligD (ACN9MK_25015): bifunctional non-homologous end joining protein LigD [K01971; EC 6.5.1.1]
  ligD (ACN9MK_26100): bifunctional non-homologous end joining protein LigD [K01971; EC 6.5.1.1]
